Pathway: Homologous recombination - Chlorobium phaeobacteroides BS1
KEGG pathway cpb03440
Organism: Chlorobium phaeobacteroides BS1 (Prokaryotes > Bacteria > Chlorobiota > Chlorobium)
Derived from the reference map by orthology, which does not show that the pathway is active here.
Class: Genetic Information Processing > Replication and repair

[Genes]
* Cphamn1_1795: single-stranded-DNA-specific exonuclease RecJ [K07462; EC 3.1.-.-]
* Cphamn1_0163: single-strand binding protein [K03111]
* Cphamn1_2200: single-strand binding protein [K03111]
* Cphamn1_0003: DNA replication and repair protein RecF [K03629]
* Cphamn1_0203: DNA repair protein RecO [K03584]
* Cphamn1_1180: recombination protein RecR [K06187]
* Cphamn1_2185: recA protein [K03553]
* Cphamn1_0540: DNA polymerase I [K02335; EC 2.7.7.7]
* Cphamn1_0422: Holliday junction DNA helicase RuvA [K03550]
* Cphamn1_0587: Holliday junction DNA helicase RuvB [K03551; EC 5.6.2.4]
* Cphamn1_0543: crossover junction endodeoxyribonuclease RuvC [K01159; EC 3.1.21.10]
* Cphamn1_2059: ATP-dependent DNA helicase RecG [K03655; EC 5.6.2.4]
* Cphamn1_0764: helicase, RecD/TraA family [K03581; EC 3.1.11.5]
* Cphamn1_0002: DNA polymerase III, beta subunit [K02338; EC 2.7.7.7]
* Cphamn1_1014: DNA polymerase III, subunits gamma and tau [K02343; EC 2.7.7.7]
* Cphamn1_2201: DNA polymerase III, delta subunit [K02340; EC 2.7.7.7]
* Cphamn1_0606: DNA-directed DNA polymerase [K02341; EC 2.7.7.7]
* Cphamn1_0479: Exonuclease RNase T and DNA polymerase III [K02342; EC 2.7.7.7]
* Cphamn1_1305: DNA polymerase III, epsilon subunit [K02342; EC 2.7.7.7]
* Cphamn1_2155: DNA-directed DNA polymerase [K02342; EC 2.7.7.7]
* Cphamn1_1430: primosomal protein N' [K04066; EC 5.6.2.4]
